# Citrate cycle (TCA cycle) - Prevotella fusca
KEGG pathway pfus00020
Organism: Prevotella fusca (Prokaryotes > Bacteria > Bacteroidota > Prevotella)
Derived from the reference map by orthology, which does not show that the pathway is active here.
Class: Metabolism > Carbohydrate metabolism

## Citrate cycle, second carbon oxidation, 2-oxoglutarate => oxaloacetate (module M00011, complete in this genome)
1. 2-Oxoglutarate + Enzyme N6-(lipoyl)lysine => [Dihydrolipoyllysine-residue succinyltransferase] S-succinyldihydrolipoyllysine. Reaction R00621 then R03316 or R01700. No gene is listed for this step.
2. [Dihydrolipoyllysine-residue succinyltransferase] S-succinyldihydrolipoyllysine <=> Succinyl-CoA + Enzyme N6-(dihydrolipoyl)lysine. Reaction R02570. No gene is listed for this step.
3. Enzyme N6-(dihydrolipoyl)lysine <=> Enzyme N6-(lipoyl)lysine. Enzyme N6-(dihydrolipoyl)lysine + NAD+ <=> Enzyme N6-(lipoyl)lysine + NADH + H+ (R07618, EC 1.8.1.4). Catalysed by dihydrolipoyl dehydrogenase: ADJ77_08390.
* Alternative to steps 1-2: 2-Oxoglutarate <=> Succinyl-CoA. 2 Reduced ferredoxin + Succinyl-CoA + CO2 + 2 H+ <=> 2 Oxidized ferredoxin + 2-Oxoglutarate + CoA (R01197, EC 1.2.7.11, 1.2.7.3). Catalysed by 2-oxoglutarate/2-oxoacid ferredoxin oxidoreductase subunit alpha: ADJ77_06725, ADJ77_03665; 2-oxoglutarate/2-oxoacid ferredoxin oxidoreductase subunit beta: ADJ77_06720, ADJ77_03660; 2-oxoglutarate ferredoxin oxidoreductase subunit delta: ADJ77_03670; 2-oxoglutarate ferredoxin oxidoreductase subunit gamma: ADJ77_03655.
4. Succinyl-CoA <=> Succinate. ATP + Succinate + CoA <=> ADP + Orthophosphate + Succinyl-CoA (R00405, EC 6.2.1.5). Catalysed by succinyl-CoA synthetase alpha subunit: ADJ77_03245; succinyl-CoA synthetase beta subunit: sucC (ADJ77_03240).
5. Succinate <=> Fumarate. Quinone + Succinate <=> Hydroquinone + Fumarate (R02164, EC 1.3.5.1). Catalysed by succinate dehydrogenase flavoprotein subunit: sdhA (ADJ77_06245); succinate dehydrogenase iron-sulfur subunit: ADJ77_06240; succinate dehydrogenase cytochrome b subunit: ADJ77_06250.
6. Fumarate <=> (S)-Malate. (S)-Malate <=> Fumarate + H2O (R01082, EC 4.2.1.2). Catalysed by fumarate hydratase, class I: ADJ77_10885.
7. (S)-Malate <=> Oxaloacetate. (S)-Malate + NAD+ <=> Oxaloacetate + NADH + H+ (R00342, EC 1.1.1.37). Catalysed by malate dehydrogenase: ADJ77_04960.

## Further reactions
* Pyruvate <=> Acetyl-CoA. 2 Reduced ferredoxin + Acetyl-CoA + CO2 + 2 H+ <=> 2 Oxidized ferredoxin + Pyruvate + CoA (R01196, EC 1.2.7.1, 1.2.7.11). Catalysed by 2-oxoglutarate/2-oxoacid ferredoxin oxidoreductase subunit alpha: ADJ77_06725, ADJ77_03665; 2-oxoglutarate/2-oxoacid ferredoxin oxidoreductase subunit beta: ADJ77_06720, ADJ77_03660; pyruvate-ferredoxin/flavodoxin oxidoreductase: ADJ77_03560.
* Oxaloacetate => Phosphoenolpyruvate. ATP + Oxaloacetate <=> ADP + Phosphoenolpyruvate + CO2 (R00341, EC 4.1.1.49). Catalysed by phosphoenolpyruvate carboxykinase (ATP): ADJ77_06815.
* Pyruvate => Oxaloacetate. ATP + Pyruvate + HCO3- <=> ADP + Orthophosphate + Oxaloacetate (R00344, EC 6.4.1.1). Catalysed by pyruvate carboxylase subunit B: ADJ77_11420.

## Modules complete in this genome
* Citrate cycle, second carbon oxidation, 2-oxoglutarate => oxaloacetate (M00011)
* Pyruvate oxidation, pyruvate => acetyl-CoA (M00307)
